Folate biosynthesis in unclassified Atopobiaceae (metagenomic species pangenome msp_1142)
Subsystem of Gut microbiome atlas model msp_1142, a genome-scale metabolic model of unclassified Atopobiaceae (metagenomic species pangenome msp_1142). It holds 9 reactions.
The model file names no subsystems; reactions are grouped by the subsystem or pathway that their identifiers have in BiGG, VMH, KEGG or MetaCyc, so a group may be only a fragment of its pathway.

1. GTP 7,8-8,9-dihydrolase (rxn00302), EC 3.5.4.16
   H2O + GTP -> Formamidopyrimidine nucleoside triphosphate  (cytosol)

2. Formamidopyrimidine nucleoside triphosphate 7,8-8,9-dihydrolase (rxn03419), EC 3.5.4.16
   H2O + Formamidopyrimidine nucleoside triphosphate <-> Formate + H+ + 2,5-Diaminopyrimidine nucleoside triphosphate  (cytosol)

3. GTP 7,8-8,9-dihydrolase (rxn03421), EC 3.5.4.16, 6.-.-.-
   2,5-Diaminopyrimidine nucleoside triphosphate <-> 2,5-Diamino-6-(5'-triphosphoryl-3',4'-trihydroxy-2'-oxopentyl)- amino-4-oxopyrimidine  (cytosol)

4. 2-Amino-4-hydroxy-6-(erythro-1,2,3-trihydroxypropyl) (rxn03174), EC 3.5.4.16
   2,5-Diamino-6-(5'-triphosphoryl-3',4'-trihydroxy-2'-oxopentyl)- amino-4-oxopyrimidine -> H2O + 7,8-Dihydroneopterin 3'-triphosphate  (cytosol)

5. 2-Amino-4-hydroxy-6-(erythro-1,2,3-trihydroxypropyl) (rxn02986), EC 4.2.3.12
   7,8-Dihydroneopterin 3'-triphosphate <-> H+ + Triphosphate + 6-Pyruvoyltetrahydropterin  (cytosol)

6. Tetrahydrofolate:L-glutamate gamma-ligase (ADP-forming) (rxn00689), EC 6.3.2.17
   ATP + L-Glutamate + Tetrahydrofolate -> ADP + Phosphate + H+ + THF-L-glutamate  (cytosol)

7. 2-Amino-4-hydroxy-6-hydroxymethyl-7,8-dihydropteridine:4- (rxn02200), EC 2.5.1.15
   ABEE + 6-hydroxymethyl dihydropterin -> H2O + Dihydropteroate  (cytosol)

8. 7,8-dihydropteroate:L-glutamate ligase (ADP-forming) (rxn01603), EC 6.3.2.12, 6.3.2.17
   ATP + L-Glutamate + Dihydropteroate -> ADP + Phosphate + H+ + Dihydrofolate  (cytosol)

9. 2-Amino-4-hydroxy-6-hydroxymethyl-7,8-dihydropteridine- (rxn02201), EC 2.5.1.15
   ABEE + 2-Amino-4-hydroxy-6-hydroxymethyl-7-8-dihydropteridinediphosphate -> PPi + Dihydropteroate  (cytosol)